NAD(+) biosynthesis in Pseudomonas cavernae

Class: Cofactor biosynthesis. Proteins placed by automatic annotation (unreviewed entries).

Sub-pathway: deamido-NAD(+) from nicotinate D-ribonucleotide
Step 1 of 1: nicotinate-nucleotide adenylyltransferase (EC 2.7.7.18). Genes: nadD (D3880_19550, A0A385Z9L2)
  nicotinate beta-D-ribonucleotide + ATP + H(+) = deamido-NAD(+) + diphosphate [RHEA:22860]

Sub-pathway: NAD(+) from deamido-NAD(+) (L-Gln route)
Step 1 of 1: NAD(+) synthase (glutamine-hydrolyzing) (EC 6.3.5.1). Genes: nadE (D3880_18955, A0A385Z4Y6)
  deamido-NAD(+) + L-glutamine + ATP + H2O = L-glutamate + AMP + diphosphate + NAD(+) + H(+) [RHEA:24384]

Sub-pathway: iminoaspartate from L-aspartate (oxidase route)
Step 1 of 1: L-aspartate oxidase (EC 1.4.3.16). Genes: D3880_16840 (A0A385Z581)
  L-aspartate + O2 = iminosuccinate + H2O2 [RHEA:25876]

Sub-pathway: quinolinate from iminoaspartate
Step 1 of 1: quinolinate synthase (EC 2.5.1.72). Genes: nadA (D3880_07270, A0A385Z3S9)
  iminosuccinate + dihydroxyacetone phosphate = quinolinate + phosphate + 2 H2O + H(+) [RHEA:25888]

Not placed at a step:
Other members. Genes: D3880_18830 (A0A385Z573)
